MapMan bin: Cell wall organisation > hemicellulose > xyloglucan > modification and degradation > 1,2-alpha-fucosidase
Species: Allium sativum
Database: MapMan bin assignment (PLAZA 5.0)
Identifier: 21.2.1.2.3
Parent bin: Cell wall organisation > hemicellulose > xyloglucan > modification and degradation

Genes assigned to this bin (1):
- Asa6G03406
